L-lysine biosynthesis via DAP pathway in Vallicoccus soli

Class: Amino-acid biosynthesis. Proteins placed by automatic annotation (unreviewed entries).

Sub-pathway: (S)-tetrahydrodipicolinate from L-aspartate
Step 1 of 4: aspartate kinase (EC 2.7.2.4). Genes: D5H78_01100 (A0A3A3Z070)
  L-aspartate + ATP = 4-phospho-L-aspartate + ADP [RHEA:23776]
Step 2 of 4: aspartate-semialdehyde dehydrogenase (EC 1.2.1.11). Genes: asd (D5H78_01105, A0A3A3Z076)
  L-aspartate 4-semialdehyde + phosphate + NADP(+) = 4-phospho-L-aspartate + NADPH + H(+) [RHEA:24284]
Step 3 of 4: 4-hydroxy-tetrahydrodipicolinate synthase (EC 4.3.3.7). Genes: dapA (D5H78_09745, A0A3A3Z023)
  L-aspartate 4-semialdehyde + pyruvate = (2S,4S)-4-hydroxy-2,3,4,5-tetrahydrodipicolinate + H2O + H(+) [RHEA:34171]
Step 4 of 4: 4-hydroxy-tetrahydrodipicolinate reductase (EC 1.17.1.8). Genes: dapB (D5H78_09775, A0A3A3YXV8)
  (S)-2,3,4,5-tetrahydrodipicolinate + NADP(+) + H2O = (2S,4S)-4-hydroxy-2,3,4,5-tetrahydrodipicolinate + NADPH + H(+) [RHEA:35331]
  (S)-2,3,4,5-tetrahydrodipicolinate + NAD(+) + H2O = (2S,4S)-4-hydroxy-2,3,4,5-tetrahydrodipicolinate + NADH + H(+) [RHEA:35323]

Sub-pathway: LL-2,6-diaminopimelate from (S)-tetrahydrodipicolinate (succinylase route)
Step 1 of 3: 2,3,4,5-tetrahydropyridine-2,6-dicarboxylate N-succinyltransferase (EC 2.3.1.117). Genes: dapD (D5H78_03505, A0A3A3Z4Z7)
  (S)-2,3,4,5-tetrahydrodipicolinate + succinyl-CoA + H2O = (S)-2-succinylamino-6-oxoheptanedioate + CoA [RHEA:17325]
Step 3 of 3: succinyl-diaminopimelate desuccinylase (EC 3.5.1.18). Genes: D5H78_09485 (A0A3A3ZKJ9)
  N-succinyl-(2S,6S)-2,6-diaminopimelate + H2O = (2S,6S)-2,6-diaminopimelate + succinate [RHEA:22608]

Sub-pathway: DL-2,6-diaminopimelate from LL-2,6-diaminopimelate
Step 1 of 1: diaminopimelate epimerase (EC 5.1.1.7). Genes: dapF (D5H78_09615, A0A3A3ZKL5)
  (2S,6S)-2,6-diaminopimelate = meso-2,6-diaminopimelate [RHEA:15393]

Sub-pathway: L-lysine from DL-2,6-diaminopimelate
Step 1 of 1: diaminopimelate decarboxylase (EC 4.1.1.20). Genes: lysA (D5H78_04235, A0A3A3ZAM4)
  meso-2,6-diaminopimelate + H(+) = L-lysine + CO2 [RHEA:15101]
